Organism: Eucalyptus grandis
Source: MapMan bin assignment (PLAZA 5.0)

Genes assigned to this bin (6):
LOC104419044, LOC104422402, LOC104422412, LOC104433123, LOC104436183, LOC104442112

MapMan bin: Solute transport > carrier-mediated transport > MFS superfamily > phosphate transporter (PHT4)
Identifier: 24.2.2.7
Parent bin: Solute transport > carrier-mediated transport > MFS superfamily
